Pathway: Glycine, serine and threonine metabolism - Rhizobium ruizarguesonis
KEGG pathway rrg00260
Organism: Rhizobium ruizarguesonis (Prokaryotes > Bacteria > Alphaproteobacteria > Rhizobium)
The steps and any description are KEGG's general ones. This genome's genes are matched to them by orthology.
Class: Metabolism > Amino acid metabolism

## Threonine biosynthesis, aspartate => homoserine => threonine (module M00018, complete in this genome)
1. L-Aspartate => 4-Phospho-L-aspartate. ATP + L-Aspartate <=> ADP + 4-Phospho-L-aspartate (R00480, EC 2.7.2.4). Catalysed by aspartate kinase: J3P73_22190, J3P73_36090.
2. 4-Phospho-L-aspartate => L-Aspartate 4-semialdehyde. L-Aspartate 4-semialdehyde + Orthophosphate + NADP+ <=> 4-Phospho-L-aspartate + NADPH + H+ (R02291, EC 1.2.1.11). Catalysed by aspartate-semialdehyde dehydrogenase: J3P73_24405, J3P73_36085.
3. L-Aspartate 4-semialdehyde <=> L-Homoserine. L-Homoserine + NAD+ <=> L-Aspartate 4-semialdehyde + NADH + H+ (R01773, EC 1.1.1.3). Catalysed by homoserine dehydrogenase: J3P73_11160. Alternatively: L-Homoserine + NADP+ <=> L-Aspartate 4-semialdehyde + NADPH + H+ (R01775, EC 1.1.1.3). Catalysed by homoserine dehydrogenase: J3P73_11160.
4. L-Homoserine => O-Phospho-L-homoserine. ATP + L-Homoserine <=> ADP + O-Phospho-L-homoserine (R01771, EC 2.7.1.39). Catalysed by homoserine kinase type II: J3P73_05810.
5. O-Phospho-L-homoserine => L-Threonine. O-Phospho-L-homoserine + H2O <=> L-Threonine + Orthophosphate (R01466, EC 4.2.3.1). Catalysed by threonine synthase: J3P73_05985.

## Ectoine degradation, ectoine => aspartate (module M00919, complete in this genome)
1. Ectoine => N(alpha)-Acetyl-L-2,4-diaminobutyrate. Ectoine + H2O <=> N(alpha)-Acetyl-L-2,4-diaminobutyrate (R09800, EC 3.5.4.44). Catalysed by ectoine hydrolase: doeA (J3P73_24735), J3P73_35965.
2. N(alpha)-Acetyl-L-2,4-diaminobutyrate => L-2,4-Diaminobutanoate. N(alpha)-Acetyl-L-2,4-diaminobutyrate + H2O <=> L-2,4-Diaminobutanoate + Acetate (R09801, EC 3.5.1.125). Catalysed by N2-acetyl-L-2,4-diaminobutanoate deacetylase: doeB (J3P73_24740).
3. L-2,4-Diaminobutanoate => L-Aspartate 4-semialdehyde. L-Glutamate + L-Aspartate 4-semialdehyde <=> 2-Oxoglutarate + L-2,4-Diaminobutanoate (R06977, EC 2.6.1.76). Catalysed by diaminobutyrate-2-oxoglutarate transaminase: ectB (J3P73_36030); L-2,4-diaminobutyrate transaminase: J3P73_24680, J3P73_35925.
4. L-Aspartate 4-semialdehyde => L-Aspartate. L-Aspartate 4-semialdehyde + NAD+ + H2O <=> L-Aspartate + NADH + H+ (R09805, EC 1.2.1.-). Catalysed by aspartate-semialdehyde dehydrogenase: J3P73_24685.

## Serine biosynthesis, glycerate-3P => serine (module M00020, complete in this genome)
1. 3-Phospho-D-glycerate <=> 3-Phosphonooxypyruvate. 3-Phospho-D-glycerate + NAD+ <=> 3-Phosphonooxypyruvate + NADH + H+ (R01513, EC 1.1.1.95). Catalysed by D-3-phosphoglycerate dehydrogenase / 2-oxoglutarate reductase: J3P73_20450, J3P73_26935.
2. 3-Phosphonooxypyruvate <=> O-Phospho-L-serine. O-Phospho-L-serine + 2-Oxoglutarate <=> 3-Phosphonooxypyruvate + L-Glutamate (R04173, EC 2.6.1.52). Catalysed by phosphoserine aminotransferase: J3P73_20455.
3. O-Phospho-L-serine => L-Serine. O-Phospho-L-serine + H2O <=> L-Serine + Orthophosphate (R00582, EC 3.1.3.3). Catalysed by phosphoserine phosphatase: serB (J3P73_16605).

## Betaine biosynthesis, choline => betaine (module M00555, complete in this genome)
1. Choline => Betaine aldehyde. Choline + Acceptor <=> Betaine aldehyde + Reduced acceptor (R01025, EC 1.1.99.1). Catalysed by choline dehydrogenase: betA (J3P73_07150).
2. Betaine aldehyde => Betaine. Betaine aldehyde + NAD+ + H2O <=> Betaine + NADH + 2 H+ (R02565, EC 1.2.1.8). Catalysed by betaine-aldehyde dehydrogenase: betB (J3P73_07155), J3P73_25090. Alternatively: Betaine aldehyde + NADP+ + H2O <=> Betaine + NADPH + 2 H+ (R02566, EC 1.2.1.8). Catalysed by betaine-aldehyde dehydrogenase: betB, J3P73_25090.

## Glycine cleavage system (module M00621, complete in this genome)
1. Glycine + Lipoylprotein <=> [Protein]-S8-aminomethyldihydrolipoyllysine + CO2 (R03425, EC 1.4.4.2). Catalysed by glycine cleavage system P protein (glycine dehydrogenase): gcvP (J3P73_13075).
2. [Protein]-S8-aminomethyldihydrolipoyllysine + Tetrahydrofolate <=> Dihydrolipoylprotein + 5,10-Methylenetetrahydrofolate + Ammonia (R04125, EC 2.1.2.10). Catalysed by glycine cleavage system T protein (aminomethyltransferase): gcvT (J3P73_13065), J3P73_30850, J3P73_30910.
3. Dihydrolipoylprotein => Lipoylprotein. Dihydrolipoylprotein + NAD+ <=> Lipoylprotein + NADH + H+ (R03815, EC 1.8.1.4). Catalysed by dihydrolipoyl dehydrogenase: lpdA (J3P73_11535), J3P73_22925, lpdA (J3P73_32155).
4. From the substrate of step 2: Glycine + Tetrahydrofolate => Ammonia + 5,10-Methylenetetrahydrofolate. Glycine + Tetrahydrofolate + NAD+ <=> 5,10-Methylenetetrahydrofolate + Ammonia + CO2 + NADH + H+ (R01221, EC 1.4.1.27). Catalysed by glycine cleavage system P protein (glycine dehydrogenase): gcvP; dihydrolipoyl dehydrogenase: lpdA, J3P73_22925; glycine cleavage system T protein (aminomethyltransferase): gcvT, J3P73_30850, J3P73_30910; glycine cleavage system H protein: gcvH (J3P73_13070).

## Betaine degradation, bacteria, betaine => pyruvate (module M00975, partly present)
1. Betaine => N,N-Dimethylglycine. Betaine + NADH + H+ + Oxygen <=> N,N-Dimethylglycine + NAD+ + Formaldehyde + H2O (R13016, EC 1.14.13.251). Catalysed by glycine betaine monooxygenase A: J3P73_26695, J3P73_05485; glycine betaine monooxygenase B: J3P73_26690.
2. N,N-Dimethylglycine => Sarcosine. Reaction R01564 or R01565 or R13028. No gene is listed for this step.
3. Sarcosine => Glycine. Sarcosine + H2O + Oxygen <=> Glycine + Formaldehyde + Hydrogen peroxide (R00610, EC 1.5.3.1). Catalysed by sarcosine oxidase, subunit alpha: J3P73_21315; sarcosine oxidase, subunit beta: J3P73_21330; sarcosine oxidase, subunit delta: J3P73_21320; sarcosine oxidase, subunit gamma: J3P73_21310. Alternatively: Sarcosine + Tetrahydrofolate + Oxygen <=> Glycine + 5,10-Methylenetetrahydrofolate + Hydrogen peroxide (R12967, EC 1.5.3.24). Catalysed by sarcosine oxidase, subunit alpha: J3P73_21315; sarcosine oxidase, subunit beta: J3P73_21330; sarcosine oxidase, subunit delta: J3P73_21320; sarcosine oxidase, subunit gamma: J3P73_21310.
4. Glycine <=> L-Serine. 5,10-Methylenetetrahydrofolate + Glycine + H2O <=> Tetrahydrofolate + L-Serine (R00945, EC 2.1.2.1). Catalysed by glycine hydroxymethyltransferase: J3P73_09060.
5. L-Serine => Pyruvate. L-Serine <=> Pyruvate + Ammonia (R00220, EC 4.3.1.17, 4.3.1.19). Catalysed by L-serine dehydratase: J3P73_12905; threonine dehydratase: J3P73_05445, ilvA (J3P73_10400), J3P73_20940, eutB (J3P73_24725); L-serine/L-threonine ammonia-lyase: J3P73_24360.

## Further reactions
  N(gamma)-Acetyldiaminobutyrate => Ectoine. N(gamma)-Acetyldiaminobutyrate <=> H2O + Ectoine (R06979, EC 4.2.1.108). Catalysed by L-ectoine synthase: J3P73_15800.
  5-Hydroxyectoine <=> (2S,3S)-2-Acetamido-3-hydroxy-4-aminobutyrate. 5-Hydroxyectoine + H2O <=> (2S,3S)-2-Acetamido-3-hydroxy-4-aminobutyrate (R13638, EC 3.5.4.44). Catalysed by ectoine hydrolase: doeA, J3P73_35965.
  (2S,3S)-2-Acetamido-3-hydroxy-4-aminobutyrate => 4-Amino-L-allothreonine. (2S,3S)-2-Acetamido-3-hydroxy-4-aminobutyrate + H2O <=> 4-Amino-L-allothreonine + Acetate (R13639, EC 3.5.1.125). Catalysed by N2-acetyl-L-2,4-diaminobutanoate deacetylase: doeB.
  L-Threonine <=> Glycine. L-Threonine <=> Glycine + Acetaldehyde (R00751, EC 4.1.2.48). Catalysed by threonine aldolase: J3P73_21125.
  Glycine <=> L-2-Amino-3-oxobutanoic acid. Acetyl-CoA + Glycine <=> CoA + L-2-Amino-3-oxobutanoic acid (R00371, EC 2.3.1.29). Catalysed by glycine C-acetyltransferase: J3P73_17550.
  Aminoacetone => Methylglyoxal. Aminoacetone + H2O + Oxygen <=> Methylglyoxal + Ammonia + Hydrogen peroxide (R02529, EC 1.4.3.21, 1.4.3.4). Catalysed by monoamine oxidase: J3P73_24900, J3P73_30835; primary-amine oxidase: J3P73_15560.
  Glycine => 5-Aminolevulinate. Succinyl-CoA + Glycine <=> 5-Aminolevulinate + CoA + CO2 (R00830, EC 2.3.1.37). Catalysed by 5-aminolevulinate synthase: hemA (J3P73_22670), hemA (J3P73_00605).
  Glycine <=> L-Allothreonine. L-Allothreonine <=> Glycine + Acetaldehyde (R06171, EC 4.1.2.48). Catalysed by threonine aldolase: J3P73_21125.
  L-Threonine => 2-Oxobutanoate. L-Threonine <=> 2-Oxobutanoate + Ammonia (R00996, EC 4.3.1.19). Catalysed by threonine dehydratase: J3P73_05445, ilvA, J3P73_20940, eutB; L-serine/L-threonine ammonia-lyase: J3P73_24360.
  L-Threonine => L-2-Amino-3-oxobutanoic acid. L-Threonine + NAD+ <=> L-2-Amino-3-oxobutanoic acid + NADH + H+ (R01465, EC 1.1.1.103). Catalysed by threonine 3-dehydrogenase: tdh (J3P73_17545).
  D-Serine <=> Pyruvate. D-Serine <=> Pyruvate + Ammonia (R00221, EC 4.3.1.18). Catalysed by D-serine dehydratase: J3P73_33905.
  L-Serine => Phosphatidylserine. CDP-diacylglycerol + L-Serine <=> CMP + Phosphatidylserine (R01800, EC 2.7.8.8). Catalysed by CDP-diacylglycerol---serine O-phosphatidyltransferase: pssA (J3P73_08615).
  L-Serine => L-Tryptophan. L-Serine + Indoleglycerol phosphate <=> L-Tryptophan + D-Glyceraldehyde 3-phosphate + H2O (R02722, EC 4.2.1.20). Catalysed by tryptophan synthase alpha chain: trpA (J3P73_00115); tryptophan synthase beta chain: trpB (J3P73_00110).
  D-Glycerate <=> Hydroxypyruvate. D-Glycerate + NAD+ <=> Hydroxypyruvate + NADH + H+ (R01388, EC 1.1.1.81). Catalysed by glyoxylate/hydroxypyruvate reductase: J3P73_01200, J3P73_27165.
  D-Glycerate <=> Hydroxypyruvate. D-Glycerate + NADP+ <=> Hydroxypyruvate + NADPH + H+ (R01392, EC 1.1.1.79, 1.1.1.81). Catalysed by glyoxylate/hydroxypyruvate reductase: J3P73_01200, J3P73_27165.
  D-Glycerate => 2-Phospho-D-glycerate. D-Glycerate + ATP <=> 2-Phospho-D-glycerate + ADP (R08572, EC 2.7.1.165). Catalysed by glycerate 2-kinase: J3P73_10655.
  2-Phospho-D-glycerate <=> 3-Phospho-D-glycerate (R01518, EC 5.4.2.11). Catalysed by 2,3-bisphosphoglycerate-dependent phosphoglycerate mutase: J3P73_01140, J3P73_13595.

## Modules complete in this genome
  Serine biosynthesis, glycerate-3P => serine (M00020)
  Threonine biosynthesis, aspartate => homoserine => threonine (M00018)
  Betaine biosynthesis, choline => betaine (M00555)
  Glycine cleavage system (M00621)
  Ectoine degradation, ectoine => aspartate (M00919)
